# Basal transcription factors - Anolis sagrei ordinatus (Brown anole)
KEGG pathway asao03022
Organism: Anolis sagrei ordinatus (Brown anole) (Eukaryotes > Animals > Reptiles > Squamata)
Projected from a reference pathway through KEGG orthologs, so not all of it need apply to this organism.
Class: Genetic Information Processing > Transcription

## Genes
GTF2A1L (132777983): TFIIA-alpha and beta-like factor [K03122]
GTF2A1 (132763595): transcription initiation factor IIA subunit 1 [K03122]
GTF2A2 (132762631): transcription initiation factor IIA subunit 2 [K03123]
GTF2B (132774113): transcription initiation factor IIB [K03124]
TBP (132761156): TATA-box-binding protein [K03120]
TBPL2 (132761793): TATA box-binding protein-like 2 [K03120]
TBPL1 (132775162): TATA box-binding protein-like 1 [K03120]
132763206: transcription initiation factor TFIID subunit 1-like [K03125; EC 2.3.1.48, 2.7.11.1]
TAF2 (132775080): transcription initiation factor TFIID subunit 2 isoform X1 [K03128]
TAF7L (132763034): transcription initiation factor TFIID subunit 7-like isoform X1 [K03132]
TAF8 (132773668): transcription initiation factor TFIID subunit 8 isoform X1 [K14649]
TAF3 (132775692): transcription initiation factor TFIID subunit 3 isoform X1 [K14650]
TAF5 (132770911): transcription initiation factor TFIID subunit 5 [K03130]
TAF5L (132761168): TAF5-like RNA polymerase II p300/CBP-associated factor-associated factor 65 kDa subunit 5L [K03130]
TAF4 (132773071): transcription initiation factor TFIID subunit 4 isoform X1 [K03129]
TAF4B (132774778): transcription initiation factor TFIID subunit 4B [K03129]
TAF12 (132780828): transcription initiation factor TFIID subunit 12 [K03126]
TAF6 (132777464): transcription initiation factor TFIID subunit 6 [K03131]
TAF6L (132764028): TAF6-like RNA polymerase II p300/CBP-associated factor-associated factor 65 kDa subunit 6L [K03131]
TAF9 (132777588): transcription initiation factor TFIID subunit 9 [K14535]
TAF11 (132773691): transcription initiation factor TFIID subunit 11 [K03135]
TAF13 (132772055): transcription initiation factor TFIID subunit 13 [K03127]
GTF2E1 (132767937): general transcription factor IIE subunit 1 [K03136]
GTF2E2 (132768157): transcription initiation factor IIE subunit beta [K03137]
GTF2F1 (132768066): general transcription factor IIF subunit 1 [K03138]
GTF2F2 (132771354): general transcription factor IIF subunit 2 isoform X1 [K03139; EC 5.6.2.-]
GTF2H1 (132770783): general transcription factor IIH subunit 1 [K03141]
GTF2H2 (132767096): general transcription factor IIH subunit 2 [K03142]
132782622: general transcription factor IIH subunit 3-like [K03143]
132773643: general transcription factor IIH subunit 3-like [K03143]
GTF2H3 (132781351): general transcription factor IIH subunit 3 isoform X1 [K03143]
132765125: general transcription factor IIH subunit 4 [K03144]
132765128: general transcription factor IIH subunit 4 [K03144]
132765645: general transcription factor IIH subunit 4-like [K03144]
ERCC3 (132774178): general transcription and DNA repair factor IIH helicase subunit XPB [K10843; EC 5.6.2.4]
ERCC2 (132780773): general transcription and DNA repair factor IIH helicase subunit XPD [K10844; EC 5.6.2.3]
GTF2H5 (132761087): general transcription factor IIH subunit 5 [K10845]
CDK7 (132767038): cyclin-dependent kinase 7 [K02202; EC 2.7.11.22, 2.7.11.23]
MNAT1 (132761319): CDK-activating kinase assembly factor MAT1 [K10842]
CCNH (132767133): cyclin-H [K06634]
GTF2I (132763387): general transcription factor II-I isoform X1 [K03121]

## Related pathways
RNA polymerase; Nucleotide excision repair
